Gluconeogenesis in Halarchaeum grantii

Class: Carbohydrate biosynthesis. Proteins placed by automatic annotation (unreviewed entries).

Member: pyruvate, water dikinase (EC 2.7.9.2). Genes: GCM10009037_14620 (A0A830F9E2)
  pyruvate + ATP + H2O = phosphoenolpyruvate + AMP + phosphate + 2 H(+) [RHEA:11364]
Member: glucose-6-phosphate isomerase (EC 5.3.1.9). Genes: pgi (GCM10009037_09180, A0A830EV42)
  alpha-D-glucose 6-phosphate = beta-D-fructose 6-phosphate [RHEA:11816]
Member: triose-phosphate isomerase (EC 5.3.1.1). Genes: tpiA (GCM10009037_28170, A0A830F659)
  D-glyceraldehyde 3-phosphate = dihydroxyacetone phosphate [RHEA:18585]
Member: phosphoenolpyruvate carboxykinase (ATP) (EC 4.1.1.49). Genes: pckA (GCM10009037_30140, A0A830EZ84)
  oxaloacetate + ATP = phosphoenolpyruvate + ADP + CO2 [RHEA:18617]
